Hymenobacter sp. BT182

Carbohydrate-active enzymes of this genome, by CAZy family (locus or protein name [GenBank protein]).
Taxonomy ID: 2697562
Lineage: cellular organisms; Bacteria; Pseudomonadati; FCB group; Bacteroidota/Chlorobiota group; Bacteroidota; Cytophagia; Cytophagales; Hymenobacteraceae; Hymenobacter; unclassified Hymenobacter
Glycoside Hydrolases (GH) in 56 proteins; GlycosylTransferases (GT) in 73 proteins; Polysaccharide Lyases (PL) in 7 proteins; Carbohydrate Esterases (CE) in 15 proteins; Carbohydrate-Binding Modules (CBM) in 17 proteins

GH1
  GUY19_13330 [QHJ08217.1]
  GUY19_16445 [QHJ08789.1]
  GUY19_13020 [QHJ08158.1]
GH2
  GUY19_02670 [QHJ06257.1]
  GUY19_05350 [QHJ06753.1]
  GUY19_05215 [QHJ06730.1]
  GUY19_05220 [QHJ06731.1]
GH2+CBM57+CBM97
  GUY19_05415 [QHJ06763.1]
GH3
  GUY19_08745 [QHJ07364.1]
  GUY19_19845 [QHJ09783.1]
GH5
  GUY19_16520 [QHJ08804.1]
GH13
  GUY19_07130 [QHJ07068.1]
  GUY19_17260 [QHJ08941.1]
  GUY19_16370 [QHJ08774.1]
  GUY19_13400 [QHJ08231.1]
  GUY19_13410 [QHJ08233.1]
GH15
  GUY19_13760 [QHJ08298.1]
GH20
  GUY19_19355 [QHJ09324.1]
GH23+CBM50+CBM50+CBM50
  GUY19_11105 [QHJ07798.1]
GH23+CBM50+CBM50+CBM50+CBM50
  GUY19_18505 [QHJ09168.1]
GH25
  GUY19_13975 [QHJ08339.1]
GH28
  GUY19_07110 [QHJ07064.1]
  GUY19_05425 [QHJ06765.1]
GH31
  GUY19_19760 [QHJ09781.1]
GH33
  GUY19_05330 [QHJ06749.1]
GH43
  GUY19_05365 [QHJ06755.1]
  GUY19_13195 [QHJ08192.1]
  GUY19_12835 [QHJ08121.1]
GH43+CBM91
  GUY19_07100 [QHJ07063.1]
  GUY19_12065 [QHJ07980.1]
GH78
  GUY19_05340 [QHJ06751.1]
  GUY19_05205 [QHJ06728.1]
  GUY19_05315 [QHJ09603.1]
GH85
  GUY19_06270 [QHJ06914.1]
GH92
  GUY19_07735 [QHJ07178.1]
GH95
  GUY19_05420 [QHJ06764.1]
GH97
  GUY19_06475 [QHJ06952.1]
  GUY19_12010 [QHJ07969.1]
GH105
  GUY19_05335 [QHJ06750.1]
  GUY19_07105 [QHJ09633.1]
GH106
  GUY19_05260 [QHJ06739.1]
GH113
  GUY19_06970 [QHJ07042.1]
GH127
  GUY19_05265 [QHJ06740.1]
GH137
  GUY19_05210 [QHJ06729.1]
GH138
  GUY19_05435 [QHJ06767.1]
GH139
  GUY19_05275 [QHJ09601.1]
GH140
  GUY19_05370 [QHJ09605.1]
GH141
  GUY19_05320 [QHJ06747.1]
GH142
  GUY19_05430 [QHJ06766.1]
GH143
  GUY19_05360 [QHJ09604.1]
GH171
  GUY19_00595 [QHJ05872.1]
GHnc
  GUY19_01775 [QHJ06089.1]
GT1
  GUY19_09040 [QHJ07419.1]
GT2
  GUY19_08725 [QHJ07360.1]
  GUY19_07905 [QHJ07207.1]
  GUY19_11950 [QHJ07958.1]
  GUY19_03375 [QHJ06390.1]
  GUY19_08415 [QHJ07303.1]
  GUY19_08875 [QHJ07389.1]
  GUY19_00925 [QHJ05930.1]
  GUY19_08985 [QHJ07410.1]
  GUY19_08965 [QHJ07406.1]
  GUY19_05585 [QHJ06795.1]
  GUY19_06105 [QHJ06887.1]
  GUY19_04660 [QHJ06631.1]
  GUY19_08885 [QHJ07391.1]
  GUY19_02325 [QHJ06194.1]
  GUY19_06155 [QHJ06893.1]
  GUY19_08630 [QHJ07343.1]
  GUY19_08900 [QHJ07394.1]
  GUY19_10630 [QHJ07717.1]
  GUY19_08895 [QHJ07393.1]
  GUY19_04755 [QHJ06650.1]
  GUY19_06630 [QHJ06981.1]
  GUY19_20140 [QHJ09461.1]
  GUY19_14870 [QHJ08498.1]
  GUY19_20100 [QHJ09455.1]
  GUY19_13425 [QHJ08236.1]
  GUY19_05115 [QHJ09599.1]
  GUY19_17865 [QHJ09049.1]
  GUY19_16900 [QHJ08873.1]
GT2+GT2
  GUY19_06655 [QHJ06986.1]
GT3
  GUY19_20270 [QHJ09482.1]
GT4
  GUY19_06610 [QHJ06978.1]
  GUY19_08865 [QHJ07387.1]
  GUY19_04165 [QHJ06536.1]
  GUY19_08750 (BshA) [QHJ07365.1]
  GUY19_11520 [QHJ07874.1]
  GUY19_06115 [QHJ06888.1]
  GUY19_08860 [QHJ07386.1]
  GUY19_11190 [QHJ07813.1]
  GUY19_11980 (fragment) [QHJ07964.1]
  GUY19_04160 [QHJ06535.1]
  GUY19_06625 [QHJ06980.1]
  GUY19_17300 [QHJ08949.1]
  GUY19_05470 [QHJ09607.1]
  GUY19_16140 [QHJ08732.1]
  GUY19_20105 [QHJ09785.1]
GT5
  GUY19_14370 (fragment) [QHJ08411.1]
GT9
  GUY19_16905 [QHJ08874.1]
  GUY19_18570 [QHJ09181.1]
  GUY19_18530 [QHJ09173.1]
  GUY19_20110 [QHJ09456.1]
GT19
  GUY19_20010 (LpxB) [QHJ09443.1]
GT20
  GUY19_13765 [QHJ08299.1]
GT26
  GUY19_06715 [QHJ06998.1]
GT28
  GUY19_07450 (MurG) [QHJ07127.1]
GT30
  GUY19_04575 [QHJ06614.1]
GT35
  GUY19_13390 (GlgP) [QHJ08229.1]
GT51
  GUY19_03715 (MtgA) [QHJ06453.1]
  GUY19_09480 (PbpC) [QHJ07499.1]
  GUY19_18660 [QHJ09199.1]
  GUY19_15525 [QHJ08623.1]
  GUY19_20130 [QHJ09459.1]
GT75
  GUY19_08955 [QHJ07404.1]
GT119
  GUY19_10585 [QHJ07709.1]
  GUY19_07455 [QHJ07128.1]
GT121
  GUY19_17055 [QHJ08900.1]
  GUY19_16910 [QHJ08875.1]
  GUY19_06130 [QHJ06891.1]
GTnc
  GUY19_08910 [QHJ07396.1]
  GUY19_09245 [QHJ07458.1]
  GUY19_03805 [QHJ06469.1]
  GUY19_05505 (PseG) [QHJ06780.1]
  GUY19_08850 [QHJ07384.1]
PL1
  GUY19_07095 [QHJ07062.1]
  GUY19_05380 [QHJ06756.1]
  GUY19_05170 [QHJ06721.1]
  GUY19_12500 [QHJ09694.1]
  GUY19_19715 [QHJ09388.1]
PL1+CBM77
  GUY19_11985 [QHJ07965.1]
PL10
  GUY19_07050 (PelA) (fragment) [QHJ09632.1]
CE4
  GUY19_06110 [QHJ09616.1]
CE8
  GUY19_10230 [QHJ07642.1]
  GUY19_09175 [QHJ07444.1]
  GUY19_08640 [QHJ07345.1]
  GUY19_08645 [QHJ09654.1]
  GUY19_13890 [QHJ08323.1]
CE9
  GUY19_09370 (NagA) [QHJ07481.1]
CE11
  GUY19_04325 [QHJ06567.1]
CE12
  GUY19_08655 [QHJ07347.1]
  GUY19_08650 [QHJ07346.1]
CE14
  GUY19_03555 (Bshb1) [QHJ09581.1]
CE19
  GUY19_05325 [QHJ06748.1]
CE20
  GUY19_05270 [QHJ06741.1]
  GUY19_05960 [QHJ06864.1]
  GUY19_05175 [QHJ06722.1]
CBM13
  GUY19_07630 [QHJ07158.1]
  GUY19_19620 [QHJ09371.1]
CBM20+CBM20+GH77
  GUY19_13725 [QHJ08291.1]
CBM48+GH13
  GUY19_19745 [QHJ09394.1]
  GUY19_20275 [QHJ09792.1]
CBM50
  GUY19_10920 [QHJ07764.1]
  GUY19_03560 [QHJ09582.1]
CBM50+CBM50
  GUY19_02025 [QHJ06137.1]
CBM98+CBM48+GH13
  GUY19_05940 [QHJ06861.1]